Organism: Dongibacter bovis. Proteins placed by automatic annotation (unreviewed entries).

Sub-pathway: 5-aminolevulinate from L-glutamyl-tRNA(Glu)
Step 1 of 2: glutamyl-tRNA reductase (EC 1.2.1.70). Genes: hemA (HF878_05490, A0A848B9Y2)
  (S)-4-amino-5-oxopentanoate + tRNA(Glu) + NADP(+) = L-glutamyl-tRNA(Glu) + NADPH + H(+) [RHEA:12344]
Step 2 of 2: glutamate-1-semialdehyde 2,1-aminomutase (EC 5.4.3.8). Genes: hemL (HF878_05515, A0A848B3W3)
  (S)-4-amino-5-oxopentanoate = 5-aminolevulinate [RHEA:14265]

Sub-pathway: coproporphyrinogen-III from 5-aminolevulinate
Step 1 of 4: porphobilinogen synthase (EC 4.2.1.24). Genes: hemB (HF878_05505, A0A848BCH4)
  2 5-aminolevulinate = porphobilinogen + 2 H2O + H(+) [RHEA:24064]

Pathway: protoporphyrin-IX biosynthesis (porphyrin-containing compound metabolism) in Dongibacter bovis.
